MapMan bin: RNA processing > RNA surveillance > exosome complex > EXO9 core complex > component RRP45
Species: Selaginella moellendorffii
Database: MapMan bin assignment (PLAZA 5.0)
Identifier: 16.4.1.1.5
Parent bin: RNA processing > RNA surveillance > exosome complex > EXO9 core complex

Genes assigned to this bin (1):
- SMO364G0151
